A KEGG organism pathway
Organism: Guillardia theta (Eukaryotes > Protists > other Eukaryota > Cryptomonads)
The steps and any description are KEGG's general ones. This genome's genes are matched to them by orthology.

## Reaction sequence 1
1. Phosphoenolpyruvate + D-Erythrose 4-phosphate => 2-Dehydro-3-deoxy-D-arabino-heptonate 7-phosphate. Phosphoenolpyruvate + D-Erythrose 4-phosphate + H2O <=> 2-Dehydro-3-deoxy-D-arabino-heptonate 7-phosphate + Orthophosphate (R01826, EC 2.5.1.54). Catalysed by 3-deoxy-7-phosphoheptulonate synthase: GUITHDRAFT_152133, GUITHDRAFT_158450.
2. 2-Dehydro-3-deoxy-D-arabino-heptonate 7-phosphate => 3-Dehydroquinate. 2-Dehydro-3-deoxy-D-arabino-heptonate 7-phosphate <=> 3-Dehydroquinate + Orthophosphate (R03083, EC 4.2.3.4). Catalysed by pentafunctional AROM polypeptide: GUITHDRAFT_67756.
3. 3-Dehydroquinate <=> 3-Dehydroshikimate. 3-Dehydroquinate <=> 3-Dehydroshikimate + H2O (R03084, EC 4.2.1.10). Catalysed by pentafunctional AROM polypeptide: GUITHDRAFT_67756.
4. 3-Dehydroshikimate <=> Shikimate. Shikimate + NADP+ <=> 3-Dehydroshikimate + NADPH + H+ (R02413, EC 1.1.1.25). Catalysed by pentafunctional AROM polypeptide: GUITHDRAFT_67756.
5. Shikimate => Shikimate 3-phosphate. ATP + Shikimate <=> ADP + Shikimate 3-phosphate (R02412, EC 2.7.1.71). Catalysed by shikimate kinase: GUITHDRAFT_137405; pentafunctional AROM polypeptide: GUITHDRAFT_67756.
6. Shikimate 3-phosphate <=> 5-O-(1-Carboxyvinyl)-3-phosphoshikimate. Phosphoenolpyruvate + Shikimate 3-phosphate <=> Orthophosphate + 5-O-(1-Carboxyvinyl)-3-phosphoshikimate (R03460, EC 2.5.1.19). Catalysed by pentafunctional AROM polypeptide: GUITHDRAFT_67756.
7. 5-O-(1-Carboxyvinyl)-3-phosphoshikimate => Chorismate. 5-O-(1-Carboxyvinyl)-3-phosphoshikimate <=> Chorismate + Orthophosphate (R01714, EC 4.2.3.5). Catalysed by chorismate synthase: GUITHDRAFT_159582.

## Further reactions
- Chorismate => Anthranilate. Chorismate + Ammonia <=> Anthranilate + Pyruvate + H2O (R00985, EC 4.1.3.27). Catalysed by anthranilate synthase component II: GUITHDRAFT_69099.
- Chorismate => Anthranilate. Chorismate + L-Glutamine <=> Anthranilate + Pyruvate + L-Glutamate (R00986, EC 4.1.3.27). Catalysed by anthranilate synthase component II: GUITHDRAFT_69099.
- Anthranilate <=> N-(5-Phospho-D-ribosyl)anthranilate. N-(5-Phospho-D-ribosyl)anthranilate + Diphosphate <=> Anthranilate + 5-Phospho-alpha-D-ribose 1-diphosphate (R01073, EC 2.4.2.18). Catalysed by anthranilate phosphoribosyltransferase: GUITHDRAFT_80385.
- 1-(2-Carboxyphenylamino)-1-deoxy-D-ribulose 5-phosphate <=> Indoleglycerol phosphate. 1-(2-Carboxyphenylamino)-1-deoxy-D-ribulose 5-phosphate <=> Indoleglycerol phosphate + CO2 + H2O (R03508, EC 4.1.1.48). Catalysed by indole-3-glycerol phosphate synthase: GUITHDRAFT_138558.
- Indoleglycerol phosphate <=> L-Tryptophan. L-Serine + Indoleglycerol phosphate <=> L-Tryptophan + D-Glyceraldehyde 3-phosphate + H2O (R02722, EC 4.2.1.20). Catalysed by tryptophan synthase: GUITHDRAFT_159960.
- Chorismate <=> Prephenate (R01715, EC 5.4.99.5). Catalysed by chorismate mutase: GUITHDRAFT_84151.
- Phenylpyruvate <=> L-Phenylalanine. L-Phenylalanine + 2-Oxoglutarate <=> Phenylpyruvate + L-Glutamate (R00694, EC 2.6.1.1, 2.6.1.9). Catalysed by aspartate aminotransferase, chloroplastic: GUITHDRAFT_83779; histidinol-phosphate aminotransferase: GUITHDRAFT_151027; aspartate aminotransferase, cytoplasmic: GUITHDRAFT_158574, GUITHDRAFT_64004; aspartate aminotransferase, mitochondrial: GUITHDRAFT_97799.
- 3-(4-Hydroxyphenyl)pyruvate <=> L-Tyrosine. L-Tyrosine + 2-Oxoglutarate <=> 3-(4-Hydroxyphenyl)pyruvate + L-Glutamate (R00734, EC 2.6.1.1, 2.6.1.9). Catalysed by aspartate aminotransferase, chloroplastic: GUITHDRAFT_83779; histidinol-phosphate aminotransferase: GUITHDRAFT_151027; aspartate aminotransferase, cytoplasmic: GUITHDRAFT_158574, GUITHDRAFT_64004; aspartate aminotransferase, mitochondrial: GUITHDRAFT_97799.
- L-Phenylalanine => L-Tyrosine. Tetrahydrobiopterin + L-Phenylalanine + Oxygen <=> Dihydrobiopterin + L-Tyrosine + H2O (R01795, EC 1.14.16.1). Catalysed by phenylalanine-4-hydroxylase: GUITHDRAFT_157502.

This pathway is Phenylalanine, tyrosine and tryptophan biosynthesis - Guillardia theta.
KEGG pathway gtt00400
Class: Metabolism > Amino acid metabolism

## Modules complete in this genome
- Shikimate pathway, phosphoenolpyruvate + erythrose-4P => chorismate (M00022)
